# Viral life cycle - HIV-1 - Wenyingzhuangia fucanilytica
KEGG pathway wfu03250
Organism: Wenyingzhuangia fucanilytica (Prokaryotes > Bacteria > Bacteroidota > Wenyingzhuangia)
The steps and any description are KEGG's general ones. This genome's genes are matched to them by orthology.
Class: Genetic Information Processing > Information processing in viruses

## Genes
* AXE80_08715: peptidylprolyl isomerase [K03767; EC 5.2.1.8]
